A KEGG organism pathway
Organism: Leucobacter insecticola (Prokaryotes > Bacteria > Actinomycetota > Leucobacter)
Genes are placed on KEGG's reference pathway by orthology. The organism may not use every step.

[Reactions]
Phosphatidate => CDP-diacylglycerol. CTP + Phosphatidate <=> Diphosphate + CDP-diacylglycerol (R01799, EC 2.7.7.41). Catalysed by phosphatidate cytidylyltransferase: G7067_10740.
1,2-Diacyl-sn-glycerol => Phosphatidate. ATP + 1,2-Diacyl-sn-glycerol <=> ADP + Phosphatidate (R02240, EC 2.7.1.107). Catalysed by diacylglycerol kinase (ATP): G7067_01245, G7067_04240, G7067_05315.
sn-Glycerol 3-phosphate <=> Glycerone phosphate. sn-Glycerol 3-phosphate + NAD+ <=> Glycerone phosphate + NADH + H+ (R00842, EC 1.1.1.94). Catalysed by glycerol-3-phosphate dehydrogenase (NAD(P)+): G7067_10285.
1-Acyl-sn-glycerol 3-phosphate => Phosphatidate. Phosphatidate + CoA <=> 1-Acyl-sn-glycerol 3-phosphate + Acyl-CoA (R02241, EC 2.3.1.51). Catalysed by 1-acyl-sn-glycerol-3-phosphate acyltransferase: G7067_08000.
sn-Glycerol 3-phosphate <=> Glycerone phosphate. sn-Glycerol 3-phosphate + NADP+ <=> Glycerone phosphate + NADPH + H+ (R00844, EC 1.1.1.94). Catalysed by glycerol-3-phosphate dehydrogenase (NAD(P)+): G7067_10285.
sn-Glycerol 3-phosphate <=> Glycerone phosphate. sn-Glycerol 3-phosphate + FAD <=> Glycerone phosphate + FADH2 (R00848, EC 1.1.5.3). Catalysed by glycerol-3-phosphate dehydrogenase: G7067_10640.
sn-Glycerol 3-phosphate => CDP-glycerol. CTP + sn-Glycerol 3-phosphate <=> Diphosphate + CDP-glycerol (R00856, EC 2.7.7.39). Catalysed by glycerol-3-phosphate cytidylyltransferase: tagD (G7067_02300).
CDP-diacylglycerol => Phosphatidylglycerophosphate. CDP-diacylglycerol + sn-Glycerol 3-phosphate <=> CMP + Phosphatidylglycerophosphate (R01801, EC 2.7.8.5). Catalysed by CDP-diacylglycerol---glycerol-3-phosphate 3-phosphatidyltransferase: pgsA (G7067_11695).
Phosphatidylglycerol => Cardiolipin. 2 Phosphatidylglycerol <=> Cardiolipin + Glycerol (R07390, EC 2.7.8.-). Catalysed by cardiolipin synthase A/B: cls (G7067_13595).

[Compounds on the reference map, across all species]
Acyl-CoA; L-Serine; Acetaldehyde; sn-Glycerol 3-phosphate; Glycerone phosphate; Choline; Phosphatidylcholine; Ethanolamine; CDP-diacylglycerol; CDP-choline; Phosphatidylglycerol; Ethanolamine phosphate; Phosphatidylethanolamine; Phosphatidate; CDP-glycerol; CDP-ethanolamine; Choline phosphate; sn-Glycerol 1-phosphate; 1,2-Diacyl-sn-glycerol; sn-Glycero-3-phosphocholine; 1-Acyl-sn-glycerol 3-phosphate; 1-Phosphatidyl-D-myo-inositol; N-Methylethanolamine phosphate; sn-Glycero-3-phosphoethanolamine; Phosphatidyl-N-methylethanolamine; Acetylcholine; Phosphatidylserine; Acylglycerone phosphate; 1-Acylglycerophosphoinositol; L-Serine-phosphoethanolamine; Phosphatidylglycerophosphate; 2-Acyl-sn-glycerol 3-phosphate; 1-Acyl-sn-glycero-3-phosphocholine; 2-Acyl-sn-glycero-3-phosphocholine; Phosphatidyl-N-dimethylethanolamine; 1-Acyl-sn-glycero-3-phosphoethanolamine; 3-(O-Geranylgeranyl)-sn-glycerol 1-phosphate; 2,3-Bis-(O-geranylgeranyl)-sn-glycerol 1-phosphate; 2-Acyl-sn-glycero-3-phosphoethanolamine; 2-Acyl-sn-glycero-3-phosphoserine; Aminoacyl-phosphatidylglycerol; Cardiolipin; Triethanolamine; Diethanolamine; Phosphodimethylethanolamine; CDP-2,3-bis-(O-geranylgeranyl)-sn-glycerol; 1-Acyl-sn-glycero-3-phosphoserine; 1-Acyl-sn-glycero-3-phosphoglycerol; Monolysocardiolipin; Diacylglycerylhomoserine; Diacylglyceryl-N,N,N-trimethylhomoserine; 2,3-Bis-(O-geranylgeranyl)-sn-glycero-1-phospho-L-serine; 2,3-Bis-(O-phytanyl)-sn-glycerol 1-phosphate; Heptaprenylglyceryl phosphate; Heptaprenylglycerol; Diacetylheptaprenylglycerol

The pathway described above: Glycerophospholipid metabolism - Leucobacter insecticola
KEGG pathway lins00564
Class: Metabolism > Lipid metabolism

[Related pathways]
Glycolysis / Gluconeogenesis; Glycine, serine and threonine metabolism; Glycerolipid metabolism; Inositol phosphate metabolism; Pyruvate metabolism
